A KEGG organism pathway
Organism: Candidatus Uabimicrobium amorphum (Prokaryotes > Bacteria > Planctomycetota > Uabimicrobium)
Projected from a reference pathway through KEGG orthologs, so not all of it need apply to this organism.

Reaction sequence 1 (genes listed for only part of it)
Step 1: Triacylglycerol => 1,2-Diacyl-sn-glycerol. Triacylglycerol + H2O <=> 1,2-Diacyl-sn-glycerol + Fatty acid (R02250, EC 3.1.1.3). Catalysed by triacylglycerol lipase: UABAM_00323.
Step 2: 1,2-Diacyl-sn-glycerol => 1-Acylglycerol. 1,2-Diacyl-sn-glycerol + H2O <=> 1-Acylglycerol + Fatty acid (R02687, EC 3.1.1.3). Catalysed by triacylglycerol lipase: UABAM_00323.
Step 3: 1-Acylglycerol => Glycerol. Reaction R01351. No gene is listed for this step.

Further reactions
sn-Glycerol 3-phosphate => 1-Acyl-sn-glycerol 3-phosphate. sn-Glycerol 3-phosphate + Acyl-CoA <=> 1-Acyl-sn-glycerol 3-phosphate + CoA (R00851, EC 2.3.1.15). Catalysed by glycerol-3-phosphate O-acyltransferase: UABAM_00044.
1,2-Diacyl-sn-glycerol => Triacylglycerol. Triacylglycerol + CoA <=> 1,2-Diacyl-sn-glycerol + Acyl-CoA (R02251, EC 2.3.1.20). Catalysed by wax synthase / diacylglycerol O-acyltransferase: UABAM_05789.
Glycerol => sn-Glycerol 3-phosphate. ATP + Glycerol <=> ADP + sn-Glycerol 3-phosphate (R00847, EC 2.7.1.30). Catalysed by glycerol kinase: UABAM_00234.
1,2-Diacyl-sn-glycerol => Phosphatidate. ATP + 1,2-Diacyl-sn-glycerol <=> ADP + Phosphatidate (R02240, EC 2.7.1.107). Catalysed by diacylglycerol kinase (ATP): UABAM_04774.
D-Glyceraldehyde <=> D-Glycerate. D-Glyceraldehyde + NAD+ + H2O <=> D-Glycerate + NADH + H+ (R01752, EC 1.2.1.3). Catalysed by aldehyde dehydrogenase (NAD+): UABAM_02060, UABAM_04347.
D-Glycerate => 2-Phospho-D-glycerate. D-Glycerate + ATP <=> 2-Phospho-D-glycerate + ADP (R08572, EC 2.7.1.165). Catalysed by glycerate 2-kinase: UABAM_02661.
Glycerol <=> D-Glyceraldehyde. Glycerol + NADP+ <=> D-Glyceraldehyde + NADPH + H+ (R01041, EC 1.1.1.2). Catalysed by alcohol dehydrogenase (NADP+): UABAM_05334.

This pathway is Glycerolipid metabolism - Candidatus Uabimicrobium amorphum.
KEGG pathway uam00561
Class: Metabolism > Lipid metabolism
